Organism: Triticum dicoccoides
Source: MapMan bin assignment (PLAZA 5.0)

Genes assigned to this bin (2):
- LOC119355403 (uncharacterized LOC119355403)
- LOC119364528 (uncharacterized LOC119364528)

MapMan bin: Protein homeostasis > ubiquitin-proteasome system > ubiquitin-fold protein conjugation > ubiquitin conjugation (ubiquitylation) > ubiquitin-ligase E3 activities > RING-domain E3 ligase activities > RING-C2-class E3 ligase
Identifier: 19.2.2.1.4.3.1
Parent bin: Protein homeostasis > ubiquitin-proteasome system > ubiquitin-fold protein conjugation > ubiquitin conjugation (ubiquitylation) > ubiquitin-ligase E3 activities > RING-domain E3 ligase activities
